Reactions with no subsystem in Pediococcus acidilactici ERR2221333
Subsystem of AGORA2 Pediococcus acidilactici ERR2221333, a genome-scale metabolic model of Pediococcus acidilactici ERR2221333, version 2.01. It holds 1 reaction.

- 0.0030965 10-Formyltetrahydrofolate + 0.0030965 2-Demethylmenaquinone 8 + 0.0030965 5-Methyltetrahydrofolate + 0.0030965 acyl carrier protein + 0.025011 Peptidoglycan polymer (n subunits) + 0.0030965 Adenosylcobalamin + 0.42793 L-alanine + 0.0030965 S-Adenosyl-L-methionine + 0.2467 L-arginine + 0.20083 L-asparagine + 0.20083 L-aspartate + 40.1102 ATP + 0.0030965 calcium(2+) + 0.0030965 Chloride + 0.010648 cardiolipin (tetraoctadecanoyl, n-C18:0) + 0.010648 cardiolipin (14-methyl-hexadecanoyl, anteiso-C17) + 0.010648 cardiolipin (15-methyl-hexadecanoyl, iso-C17) + 0.0030965 Coenzyme A + 0.0030965 Co2+ + 0.084104 CTP + 0.0030965 Cu2+ + 0.076147 L-cysteine + 0.018584 dATP + 0.01346 dCTP + 0.01346 dGTP + DNA replication + 0.018584 dTTP + 0.0030965 Flavin adenine dinucleotide oxidized + 0.0030965 Fe2+ + 0.0030965 Fe3+ + 0.21909 L-glutamine + 0.21909 L-glutamate + 0.50987 Glycine + 0.001806 glycerol teichoic acid (n=45), linked, unsubstituted + 0.001806 glycerol teichoic acid (n=45), linked, D-ala substituted + 0.001806 glycerol teichoic acid (n=45), linked, glucose substituted + 0.0030965 Reduced glutathione + 0.13541 GTP + 35.5403 Water + 0.079264 L-histidine + 0.2418 L-isoleucine + 0.0030965 potassium + 0.37539 L-leucine + 0.28544 L-lysine + 0.1278 L-methionine + 0.0030965 magnesium + 0.0030965 Mn2+ + 0.0030965 Menaquinone 8 + 0.0030965 Nicotinamide adenine dinucleotide + 0.0030965 Nicotinamide adenine dinucleotide phosphate + 0.010648 phosphatidylethanolamine (dioctadecanoyl, n-C18:0) + 0.010648 Phosphatidylethanolamine (14-methyl-hexadecanoyl, anteiso-C17) + 0.010648 Phosphatidylethanolamine (15-methyl-hexadecanoyl, iso-C17) + 0.010648 Phosphatidylglycerol (dioctadecanoyl, n-C18:0) + 0.010648 Phosphatidylglycerol (14-methyl-hexadecanoyl, anteiso-C17) + 0.010648 Phosphatidylglycerol (15-methyl-hexadecanoyl, iso-C17) + 0.15452 L-phenylalanine + 0.0030965 Protoheme + 0.18435 L-proline + Protein biosynthesis + 0.0030965 Putrescine + 0.0030965 Pyridoxal 5-phosphate + 0.0030965 Ubiquinone-8 + 0.0030965 Riboflavin + RNA transcription + 0.17946 L-serine + 0.0030965 Siroheme + 0.0030965 sulfate + 0.0030965 Spermidine + 0.001885 minor teichoic acid (acetylgalactosamine glucose phosphate, n=30) + 0.0030965 5,6,7,8-Tetrahydrofolate + 0.0030965 Thiamine diphosphate + 0.21107 L-threonine + 0.047202 L-tryptophan + 0.12068 L-tyrosine + 0.025011 Undecaprenyl diphosphate + 0.090832 UTP + 0.35223 L-valine + 0.0030965 Zinc → 0.025011 Peptidoglycan polymer (n-1 subunits) + 40 ADP + 0.0030965 apoprotein + Produced biomass + 0.0030965 Cobinamide + 0.0030965 5,6-Dimethylbenzimidazole + 40 proton + 39.9969 hydrogenphosphate + 0.48461 Diphosphate in the cytoplasm. bio1, no gene assigned.